2-deoxy-D-ribose 1-phosphate degradation in Paenibacillus nuruki

Class: Carbohydrate degradation. Proteins placed by automatic annotation (unreviewed entries).

Sub-pathway: D-glyceraldehyde 3-phosphate and acetaldehyde from 2-deoxy-alpha-D-ribose 1-phosphate
Step 2 of 2: deoxyribose-phosphate aldolase (EC 4.1.2.4). Genes: deoC (PTI45_03915, A0A1E3KZH4)
  2-deoxy-D-ribose 5-phosphate = D-glyceraldehyde 3-phosphate + acetaldehyde [RHEA:12821]
